# RNA biosynthesis > transcriptional activation > C2C2 superfamily > BBX/DBB transcription factor

Organism: Arabidopsis thaliana
Source: MapMan bin assignment (Mercator4 X4, Ensembl Plants 39)

Genes assigned to this bin (8):
- BBX18 (B-box zinc finger family protein)
- BBX19 (B-box type zinc finger family protein)
- BBX21 (salt tolerance homolog2)
- bbx23 (B-box zinc finger family protein)
- BZS1 (B-box zinc finger family protein)
- LZF1 (light-regulated zinc finger protein 1)
- STH (salt tolerance homologue)
- STO (B-box zinc finger family protein)

Identifier: 15.7.1.1
Parent bin: RNA biosynthesis > transcriptional activation > C2C2 superfamily
